A KEGG organism pathway
Organism: Atlantibacter hermannii (Prokaryotes > Bacteria > Enterobacteria > Atlantibacter)
The steps and any description are KEGG's general ones. This genome's genes are matched to them by orthology.

[Reaction sequence 1]
(1) Pyruvate + Thiamin diphosphate => 2-(alpha-Hydroxyethyl)thiamine diphosphate. Pyruvate + Thiamin diphosphate <=> 2-(alpha-Hydroxyethyl)thiamine diphosphate + CO2 (R00014, EC 1.2.4.1). Catalysed by pyruvate dehydrogenase E1 component: aceE (NCTC12129_00903).
(2) 2-(alpha-Hydroxyethyl)thiamine diphosphate + Enzyme N6-(lipoyl)lysine <=> [Dihydrolipoyllysine-residue acetyltransferase] S-acetyldihydrolipoyllysine + Thiamin diphosphate (R03270, EC 1.2.4.1). Catalysed by pyruvate dehydrogenase E1 component: aceE.
(3) [Dihydrolipoyllysine-residue acetyltransferase] S-acetyldihydrolipoyllysine <=> Acetyl-CoA + Enzyme N6-(dihydrolipoyl)lysine. Acetyl-CoA + Enzyme N6-(dihydrolipoyl)lysine <=> CoA + [Dihydrolipoyllysine-residue acetyltransferase] S-acetyldihydrolipoyllysine (R02569, EC 2.3.1.12). Catalysed by pyruvate dehydrogenase E2 component (dihydrolipoyllysine-residue acetyltransferase): aceF_1 (NCTC12129_00904).
- Alternative to steps 1-3: Pyruvate => Acetyl-CoA. Pyruvate + CoA + NAD+ <=> Acetyl-CoA + CO2 + NADH + H+ (R00209, EC 1.2.1.104). Catalysed by pyruvate dehydrogenase E1 component: aceE; dihydrolipoyl dehydrogenase: lpdA (NCTC12129_00906); pyruvate dehydrogenase E2 component (dihydrolipoyllysine-residue acetyltransferase): aceF_1. Alternatively: 2 Reduced ferredoxin + Acetyl-CoA + CO2 + 2 H+ <=> 2 Oxidized ferredoxin + Pyruvate + CoA (R01196, EC 1.2.7.1). Catalysed by pyruvate-ferredoxin/flavodoxin oxidoreductase: porA (NCTC12129_02847). Alternatively: Pyruvate + CoA + Oxidized flavodoxin <=> Acetyl-CoA + CO2 + Reduced flavodoxin (R10866, EC 1.2.8.1). Catalysed by pyruvate-ferredoxin/flavodoxin oxidoreductase: porA.
(4) Enzyme N6-(dihydrolipoyl)lysine <=> Enzyme N6-(lipoyl)lysine. Enzyme N6-(dihydrolipoyl)lysine + NAD+ <=> Enzyme N6-(lipoyl)lysine + NADH + H+ (R07618, EC 1.8.1.4). Catalysed by dihydrolipoyl dehydrogenase: lpdA.

[Reaction sequence 2]
(1) Acetyl-CoA <=> Acetyl phosphate. Acetyl-CoA + Orthophosphate <=> CoA + Acetyl phosphate (R00230, EC 2.3.1.8). Catalysed by phosphate acetyltransferase: pta_1 (NCTC12129_01514); putative phosphotransacetylase: pduL (NCTC12129_00731).
(2) Acetyl phosphate <=> Acetate. ATP + Acetate <=> ADP + Acetyl phosphate (R00315, EC 2.7.2.1). Catalysed by acetate kinase: ackA (NCTC12129_01516).

[Reaction sequence 3]
(1) Phosphoenolpyruvate + CO2 => Oxaloacetate. Orthophosphate + Oxaloacetate <=> H2O + Phosphoenolpyruvate + CO2 (R00345, EC 4.1.1.31). Catalysed by phosphoenolpyruvate carboxylase: ppc_2 (NCTC12129_04815).
(2) Oxaloacetate <=> (S)-Malate. (S)-Malate + NAD+ <=> Oxaloacetate + NADH + H+ (R00342, EC 1.1.1.37). Catalysed by malate dehydrogenase: mdh_1 (NCTC12129_00544).

[Further reactions]
- (S)-Malate <=> Pyruvate + CO2. (S)-Malate + NADP+ <=> Pyruvate + CO2 + NADPH + H+ (R00216, EC 1.1.1.40). Catalysed by malate dehydrogenase (oxaloacetate-decarboxylating)(NADP+): maeB (NCTC12129_01380).
- Pyruvate <=> Phosphoenolpyruvate. ATP + Pyruvate + H2O <=> AMP + Phosphoenolpyruvate + Orthophosphate (R00199, EC 2.7.9.2). Catalysed by pyruvate, water dikinase: ppsA (NCTC12129_02310).
- Phosphoenolpyruvate => Pyruvate. ATP + Pyruvate <=> ADP + Phosphoenolpyruvate (R00200, EC 2.7.1.40). Catalysed by pyruvate kinase: pykA (NCTC12129_01989), pykF (NCTC12129_02332).
- Acetyl phosphate => Acetate. Acetyl phosphate + H2O <=> Acetate + Orthophosphate (R00317, EC 3.6.1.7). Catalysed by acylphosphatase: yccX (NCTC12129_01895).
- Acetyl-CoA + Formate <=> Pyruvate. Acetyl-CoA + Formate <=> CoA + Pyruvate (R00212, EC 2.3.1.54). Catalysed by formate C-acetyltransferase: tdcE_2 (NCTC12129_02503), pflB2 (NCTC12129_01841).
- Acetate <=> Acetyl adenylate. ATP + Acetate <=> Diphosphate + Acetyl adenylate (R00316, EC 6.2.1.1). Catalysed by acetyl-CoA synthetase: acs_1 (NCTC12129_04561), acs_2 (NCTC12129_04562).
- Acetyl adenylate <=> Acetyl-CoA. Acetyl adenylate + CoA <=> AMP + Acetyl-CoA (R00236, EC 6.2.1.1). Catalysed by acetyl-CoA synthetase: acs_1, acs_2.
- Acetyl-CoA => Acetoacetyl-CoA. 2 Acetyl-CoA <=> CoA + Acetoacetyl-CoA (R00238, EC 2.3.1.9). Catalysed by acetyl-CoA C-acetyltransferase: yqeF (NCTC12129_04039), atoB_2 (NCTC12129_01588).
- Acetyl-CoA => (S)-Malate. (S)-Malate + CoA <=> Acetyl-CoA + H2O + Glyoxylate (R00472, EC 2.3.3.9). Catalysed by malate synthase: aceB (NCTC12129_04635).
- Pyruvate => Acetate. Pyruvate + Ubiquinone + H2O <=> Acetate + Ubiquinol + CO2 (R03145, EC 1.2.5.1). Catalysed by pyruvate dehydrogenase (quinone): poxB (NCTC12129_01814).
- Acetyl-CoA => Malonyl-CoA. ATP + Acetyl-CoA + HCO3- <=> ADP + Orthophosphate + Malonyl-CoA (R00742, EC 6.4.1.2). Catalysed by acetyl-CoA carboxylase, biotin carboxylase subunit: accC_2 (NCTC12129_00515); acetyl-CoA carboxylase carboxyl transferase subunit alpha: accA (NCTC12129_00981); acetyl-CoA carboxylase carboxyl transferase subunit beta: accD (NCTC12129_01492); acetyl-CoA carboxylase biotin carboxyl carrier protein: accB (NCTC12129_00516).
- Acetyl-CoA => alpha-Isopropylmalate. alpha-Isopropylmalate + CoA <=> Acetyl-CoA + 3-Methyl-2-oxobutanoic acid + H2O (R01213, EC 2.3.3.13). Catalysed by 2-isopropylmalate synthase: leuA (NCTC12129_04182).
- Pyruvate <=> (R)-Lactate. (R)-Lactate + Quinone <=> Pyruvate + Hydroquinone (R11591, EC 1.1.5.12). Catalysed by D-lactate dehydrogenase (quinone): dld (NCTC12129_01706).
- (R)-Lactate <=> Pyruvate. (R)-Lactate + NAD+ <=> Pyruvate + NADH + H+ (R00704, EC 1.1.1.28). Catalysed by D-lactate dehydrogenase (quinone): dld.
- Oxaloacetate <=> Phosphoenolpyruvate. ATP + Oxaloacetate <=> ADP + Phosphoenolpyruvate + CO2 (R00341, EC 4.1.1.49). Catalysed by phosphoenolpyruvate carboxykinase (ATP): pckA_1 (NCTC12129_00380).
- Phosphoenolpyruvate => Pyruvate. Nucleoside triphosphate + Pyruvate <=> NDP + Phosphoenolpyruvate (R02320, EC 2.7.1.40). Catalysed by pyruvate kinase: pykA, pykF.
- (S)-Malate <=> Fumarate. (S)-Malate <=> Fumarate + H2O (R01082, EC 4.2.1.2). Catalysed by fumarate hydratase D: ydhZ (NCTC12129_02335); fumarate hydratase, class I: fumA (NCTC12129_02415); fumarate hydratase, class II: fumC (NCTC12129_02416); fumarate hydratase E: yggD (NCTC12129_04123).
- Fumarate => Succinate. Quinone + Succinate <=> Hydroquinone + Fumarate (R02164, EC 1.3.5.1). Catalysed by succinate dehydrogenase flavoprotein subunit: frdA (NCTC12129_04471); succinate dehydrogenase iron-sulfur subunit: frdB (NCTC12129_04472); succinate dehydrogenase subunit C: frdC (NCTC12129_04473); succinate dehydrogenase subunit D: frdD (NCTC12129_04474).
- (S)-Lactate => Pyruvate. (S)-Lactate + 2 Ferricytochrome c <=> Pyruvate + 2 Ferrocytochrome c + 2 H+ (R00196, EC 1.1.2.3). Catalysed by L-lactate dehydrogenase (cytochrome): lctD_2 (NCTC12129_00087).
- Ethanol <=> Acetaldehyde. Ethanol + NADP+ <=> Acetaldehyde + NADPH + H+ (R00746, EC 1.1.1.2). Catalysed by alcohol dehydrogenase (NADP+): dkgA_2 (NCTC12129_03662).
- Acetaldehyde <=> Acetyl-CoA. Acetaldehyde + CoA + NAD+ <=> Acetyl-CoA + NADH + H+ (R00228, EC 1.2.1.10). Catalysed by acetaldehyde dehydrogenase / alcohol dehydrogenase: adhE_2 (NCTC12129_02952).
- Acetaldehyde <=> Acetate. Acetaldehyde + NADP+ + H2O <=> Acetate + NADPH + H+ (R00711, EC 1.2.1.-). Catalysed by aldehyde dehydrogenase: aldB (NCTC12129_02535).
- Ethanol <=> Acetaldehyde. Ethanol + NAD+ <=> Acetaldehyde + NADH + H+ (R00754, EC 1.1.1.1). Catalysed by S-(hydroxymethyl)glutathione dehydrogenase / alcohol dehydrogenase: frmA (NCTC12129_02760); acetaldehyde dehydrogenase / alcohol dehydrogenase: adhE_2; alcohol dehydrogenase: adhB_2 (NCTC12129_00098).
- (R)-S-Lactoylglutathione => (R)-Lactate. (R)-S-Lactoylglutathione + H2O <=> Glutathione + (R)-Lactate (R01736, EC 3.1.2.6). Catalysed by hydroxyacylglutathione hydrolase: gloB (NCTC12129_01012), ycbL (NCTC12129_01865).
- (R)-Lactaldehyde <=> Methylglyoxal. (R)-Lactaldehyde + NAD+ <=> Methylglyoxal + NADH + H+ (R02527, EC 1.1.1.79). Catalysed by glyoxylate/hydroxypyruvate reductase: ycdW (NCTC12129_03197).
- (R)-S-Lactoylglutathione <=> Methylglyoxal. (R)-S-Lactoylglutathione <=> Glutathione + Methylglyoxal (R02530, EC 4.4.1.5). Catalysed by lactoylglutathione lyase: NCTC12129_04244, gloA (NCTC12129_02349), NCTC12129_02778.

[Other genes on the map]
- tkrA (NCTC12129_00134): 2-ketoaldonate reductase/glyoxylate reductase B [K00090; EC 1.1.1.79, 1.1.1.81, 1.1.1.215]

[Compounds on the reference map, across all species]
Pyruvate; Acetyl-CoA; Acetate; Oxaloacetate; Succinate; Formate; Thiamin diphosphate; Phosphoenolpyruvate; Malonyl-CoA; Acetaldehyde; Fumarate; (S)-Malate; (S)-Lactate; Acetyl phosphate; (R)-Lactate; Acetoacetyl-CoA; (S)-Lactaldehyde; Ethanol; Methylglyoxal; (R)-Lactaldehyde; (R)-2-Hydroxybutane-1,2,4-tricarboxylate; (R)-2-Ethylmalate; alpha-Isopropylmalate; Acetylenedicarboxylate; (R)-S-Lactoylglutathione; 2-Hydroxyethylenedicarboxylate; 2-(alpha-Hydroxyethyl)thiamine diphosphate; Acetyl adenylate; 2-Propylmalate; Enzyme N6-(lipoyl)lysine; Enzyme N6-(dihydrolipoyl)lysine; [Dihydrolipoyllysine-residue acetyltransferase] S-acetyldihydrolipoyllysine

This pathway is Pyruvate metabolism - Atlantibacter hermannii.
KEGG pathway ahn00620
Class: Metabolism > Carbohydrate metabolism

[Modules complete in this genome]
- Phosphate acetyltransferase-acetate kinase pathway, acetyl-CoA => acetate (M00579)
- CAM (Crassulacean acid metabolism), dark (M00168)
- Pyruvate oxidation, pyruvate => acetyl-CoA (M00307)

[Related pathways]
- Glycolysis / Gluconeogenesis; Citrate cycle (TCA cycle); Fatty acid biosynthesis; Alanine, aspartate and glutamate metabolism; Glycine, serine and threonine metabolism; Valine, leucine and isoleucine biosynthesis; Lysine biosynthesis; Glyoxylate and dicarboxylate metabolism; Propanoate metabolism; Butanoate metabolism; Nicotinate and nicotinamide metabolism
